MapMan bin: Cell cycle organisation > mitosis and meiosis > meiotic recombination > meiotic crossover > class I interference-sensitive crossover pathway > accessory protein (SPO22/ZIP4)
Species: Solanum tuberosum
Database: MapMan bin assignment (PLAZA 5.0)
Identifier: 13.3.5.5.1.5
Parent bin: Cell cycle organisation > mitosis and meiosis > meiotic recombination > meiotic crossover > class I interference-sensitive crossover pathway

Genes assigned to this bin (1):
- LOC102588800 (TPR repeat-containing protein ZIP4)
